violaxanthin, antheraxanthin and zeaxanthin interconversion

Organism: Brassica oleracea var. oleracea
Source: Boleracea_oleraceaCyc enzyme list, placed on PMN pathways by enzyme name (computationally predicted pathway/genome database)

Identifier: PWY-5945
Synonyms: xanthophyll cycle; VAZ cycle; violaxanthin, antheraxanthin and zeaxanthin cycle
Pathway class: C40 Carotenoid Biosynthesis; Metabolite Interconversion
Part of: superpathway of carotenoid biosynthesis in plants
Evidence in the reference record: computational, experimental
References: PMID 12237386

Summary (from the reference record of this pathway):
General information: Carotenoids with cyclic ends are integral constituents of plants, algae and cyanobacteria photosynthetic reaction centers. Animals, including humans, cannot synthesize carotenoids, although they are an essential source of retinoids and vitamin A. These isoprenoids pigments are lipid-soluble and are involved in a variety of functions including: protection against photooxidative stress through energy-dissipation of excess light absorbed by the antenna pigments; light-harvest for photosynthesis; the prominent lutein, as well as zeaxanthin, are involved in the reduction of cataract and macular degeneration; others are exploited as coloring agents in flowers and fruits to attract pollinators (and in industry as food colorant) and agents of seed dispersal; finally they are precursors for the plant growth hormone abscisic acid and vitamin A (for a succinct review of the applications of carotenoids, see [PMID 15012246]). Carotenoids are C40 isoprenoids which consist of eight isoprene units and can be divided in two major groups: carotene and xanthophylls. Carotenes are linear or cyclized hydrocarbons such as lycopene, α-carotene and β-carotene. Xanthophylls are oxygenated derivatives (epoxy, keto or hydroxyl groups) of carotenes; for example: lutein, zeaxanthin. The carotenoid composition varies from species to species; the concentration and composition of xanthophylls are affected by light intensity and the accumulation of specific carotenoids in fruit and flower chromoplasts is a highly, developmentally regulated process [PMID 12232210, 8485401]. Important carotenoids variations are observed during fruit ripening (for review, see [PMID 10205893]). Higher plant chloroplasts typically accumulate lutein, β-carotene, violaxanthin and neoxanthin in the thylakoid membrane-bound photosystems [PMID 1885603]. β-Carotene is generally found in the reaction center where it plays a critical photoprotective role by quenching triplet chlorophyll and singlet oxygen, and can undergo rapid degradation during photooxidation. Adjacent to the reaction centers, in the core complex proteins, β-carotene and lutein can be found [PMID 1885603, 8444169]. Finally, the surrounding antenna complexes contain xanthophylls (lutein, violaxanthin and neoxanthin) [PMID 1885603, 8444169]. In the chromoplasts of ripening fruits and flower petals, and in the chloroplasts of senescing leaves, the carotenoids are found in membranes or in oil bodies or other structures within the stroma. This pathway: The epoxidation reaction of the xanthophyll cycle consists of the conversion of zeaxanthin to antheraxanthin and violaxanthin and is carried out by the zeaxanthin epoxidase. The isolated cDNA for this enzyme from tobacco was used to identify potential epoxidases of other plants. It has been demonstrated that in Arabidopsis plants defective in osmotic stress-regulated gene induction the LOS6/ABA1 gene encodes a zeaxanthin epoxidase that functions in ABA biosynthesis [PMID 11779861].

Reactions in order:
1. H+ + antheraxanthin + L-ascorbate => zeaxanthin + dehydroascorbate + H2O (EC 1.10.99.3; RXN-7985)
   enzyme: violaxanthin de-epoxidase, encoded by Bo5g009080
   follows step 2
2. zeaxanthin + 2 reduced ferredoxin [iron-sulfur] cluster + 2 H+ + dioxygen => antheraxanthin + 2 oxidized ferredoxin [iron-sulfur] cluster + H2O (EC 1.14.13.90; RXN-7978)
   enzyme: zeaxanthin epoxidase, encoded by Bo8g101670, Bo9g020440, Bo7g064130, Bo9g169010
3. H+ + violaxanthin + L-ascorbate => antheraxanthin + dehydroascorbate + H2O (EC 1.10.99.3; RXN-7984)
   enzyme: violaxanthin de-epoxidase, encoded by Bo5g009080
   follows step 4
4. antheraxanthin + 2 reduced ferredoxin [iron-sulfur] cluster + 2 H+ + dioxygen => violaxanthin + 2 oxidized ferredoxin [iron-sulfur] cluster + H2O (EC 1.14.13.90; RXN-7979)
   enzyme: antheraxanthin epoxidase, encoded by Bo8g101670, Bo9g020440, Bo7g064130, Bo9g169010
   follows step 2

Genes (5): Bo5g009080, Bo8g101670, Bo9g020440, Bo7g064130, Bo9g169010
